Urea cycle in Bacillus velezensis FZB42

Class: Nitrogen metabolism. Proteins placed by automatic annotation (unreviewed entries).

Sub-pathway: L-ornithine and urea from L-arginine
Step 1 of 1: arginase (EC 3.5.3.1). Genes: rocF (RBAM_037230, A7ZAM6)
  L-arginine + H2O = urea + L-ornithine [RHEA:20569]
